Pathway: Carbon fixation pathways in prokaryotes - Rhizobium rhododendri
KEGG pathway rrho00720
Organism: Rhizobium rhododendri (Prokaryotes > Bacteria > Alphaproteobacteria > Rhizobium)
Derived from the reference map by orthology, which does not show that the pathway is active here.
Only part of this genome's gene assignments is listed here.
Class: Metabolism > Energy metabolism

## Reductive citrate cycle (Arnon-Buchanan cycle) (module M00173, partly present)
Step 1: Acetyl-CoA => Pyruvate. Reaction R01196 or R10866.
Step 2: Pyruvate => Phosphoenolpyruvate. ATP + Pyruvate + Orthophosphate <=> AMP + Phosphoenolpyruvate + Diphosphate (R00206, EC 2.7.9.1). Catalysed by pyruvate, orthophosphate dikinase: ppdK (PR018_02495).
Step 3: Phosphoenolpyruvate => Oxaloacetate. Reaction R00345.
* Alternative to steps 2-3: Pyruvate => Oxaloacetate. ATP + Pyruvate + HCO3- <=> ADP + Orthophosphate + Oxaloacetate (R00344, EC 6.4.1.1). Catalysed by pyruvate carboxylase: pyc (PR018_15090).
Step 4: Oxaloacetate => (S)-Malate. (S)-Malate + NAD+ <=> Oxaloacetate + NADH + H+ (R00342, EC 1.1.1.37). Catalysed by malate dehydrogenase: mdh (PR018_14370).
Step 5: (S)-Malate <=> Fumarate. (S)-Malate <=> Fumarate + H2O (R01082, EC 4.2.1.2). Catalysed by fumarate hydratase, class II: fumC (PR018_07715).
Step 6: Fumarate <=> Succinate. Quinone + Succinate <=> Hydroquinone + Fumarate (R02164, EC 1.3.5.1). Catalysed by succinate dehydrogenase flavoprotein subunit: sdhA (PR018_14390); succinate dehydrogenase iron-sulfur subunit: PR018_14385; succinate dehydrogenase cytochrome b subunit: sdhC (PR018_14400); succinate dehydrogenase membrane anchor subunit: sdhD (PR018_14395).
Step 7: Succinate => Succinyl-CoA. ATP + Succinate + CoA <=> ADP + Orthophosphate + Succinyl-CoA (R00405, EC 6.2.1.5). Catalysed by succinyl-CoA synthetase alpha subunit: sucD (PR018_14355); succinyl-CoA synthetase beta subunit: sucC (PR018_14365).
Step 8: Succinyl-CoA => 2-Oxoglutarate. Reaction R01197.
Step 9: 2-Oxoglutarate => Isocitrate. Isocitrate + NADP+ <=> 2-Oxoglutarate + CO2 + NADPH + H+ (R00267, EC 1.1.1.42). Catalysed by isocitrate dehydrogenase: PR018_07435.
Step 10: Isocitrate => cis-Aconitate. Isocitrate <=> cis-Aconitate + H2O (R01900, EC 4.2.1.3). Catalysed by aconitate hydratase: acnA (PR018_14625).
Step 11: cis-Aconitate => Citrate. Citrate <=> cis-Aconitate + H2O (R01325, EC 4.2.1.3). Catalysed by aconitate hydratase: acnA.
Step 12: Citrate => (3S)-Citryl-CoA. Reaction R01322.
Step 13: (3S)-Citryl-CoA => Oxaloacetate + Acetyl-CoA. Reaction R00354.

## Further reactions
* Acetyl-CoA => Malonyl-CoA. ATP + Acetyl-CoA + HCO3- <=> ADP + Orthophosphate + Malonyl-CoA (R00742, EC 6.4.1.2). Catalysed by acetyl-CoA carboxylase, biotin carboxylase subunit: accC (PR018_05095), PR018_06845; acetyl-CoA carboxylase carboxyl transferase subunit alpha: PR018_14095; acetyl-CoA carboxylase carboxyl transferase subunit beta: accD (PR018_15730); acetyl-CoA carboxylase biotin carboxyl carrier protein: accB (PR018_05100), PR018_06840.
* (S)-Methylmalonyl-CoA => (R)-Methylmalonyl-CoA. (R)-Methylmalonyl-CoA <=> (S)-Methylmalonyl-CoA (R02765, EC 5.1.99.1). Catalysed by methylmalonyl-CoA/ethylmalonyl-CoA epimerase: mce (PR018_04855).
* (R)-Methylmalonyl-CoA <=> Succinyl-CoA (R00833, EC 5.4.99.2). Catalysed by methylmalonyl-CoA mutase: scpA (PR018_02870), PR018_02875.
* Acetoacetyl-CoA => Acetyl-CoA. 2 Acetyl-CoA <=> CoA + Acetoacetyl-CoA (R00238, EC 2.3.1.9). Catalysed by acetyl-CoA C-acetyltransferase: PR018_00825, PR018_15035.
* Formate + Tetrahydrofolate => 10-Formyltetrahydrofolate. Tetrahydrofolate + Formate + ATP <=> ADP + Orthophosphate + 10-Formyltetrahydrofolate (R00943, EC 6.3.4.3). Catalysed by formate--tetrahydrofolate ligase: PR018_10140.
* 10-Formyltetrahydrofolate => 5,10-Methenyltetrahydrofolate. 5,10-Methenyltetrahydrofolate + H2O <=> 10-Formyltetrahydrofolate + H+ (R01655, EC 3.5.4.9). Catalysed by methylenetetrahydrofolate dehydrogenase (NADP+) / methenyltetrahydrofolate cyclohydrolase: folD (PR018_01230).
* 5,10-Methenyltetrahydrofolate => 5,10-Methylenetetrahydrofolate. 5,10-Methylenetetrahydrofolate + NADP+ <=> 5,10-Methenyltetrahydrofolate + NADPH (R01220, EC 1.5.1.5). Catalysed by methylenetetrahydrofolate dehydrogenase (NADP+) / methenyltetrahydrofolate cyclohydrolase: folD.
* 5,10-Methylenetetrahydrofolate => 5-Methyltetrahydrofolate. 5-Methyltetrahydrofolate + NAD+ <=> 5,10-Methylenetetrahydrofolate + NADH + H+ (R07168, EC 1.5.1.54). Catalysed by methylenetetrahydrofolate reductase (NADH): metF (PR018_09190).
* Acetyl phosphate <=> Acetate. ATP + Acetate <=> ADP + Acetyl phosphate (R00315, EC 2.7.2.1). Catalysed by acetate kinase: PR018_18745.
* Acetate => Acetyl-CoA. ATP + Acetate + CoA <=> AMP + Diphosphate + Acetyl-CoA (R00235, EC 6.2.1.1). Catalysed by acetyl-CoA synthetase: acs (PR018_15455).
